L-arabinose degradation via L-ribulose in Streptosporangium becharense

Class: Carbohydrate degradation. Proteins placed by automatic annotation (unreviewed entries).

Sub-pathway: D-xylulose 5-phosphate from L-arabinose (bacterial route)
Step 1 of 3: L-arabinose isomerase (EC 5.3.1.4). Genes: araA (F4562_001670, A0A7W9MFS4)
  beta-L-arabinopyranose = L-ribulose [RHEA:14821]
Step 2 of 3: ribulokinase (EC 2.7.1.16). Genes: araB (F4562_001672, A0A7W9IDA9)
  D-ribulose + ATP = D-ribulose 5-phosphate + ADP + H(+) [RHEA:17601]
  L-ribulose + ATP = L-ribulose 5-phosphate + ADP + H(+) [RHEA:22072]
